L-isoleucine biosynthesis in Kribbella steppae

Class: Amino-acid biosynthesis. Proteins placed by automatic annotation (unreviewed entries).

Sub-pathway: 2-oxobutanoate from L-threonine
Step 1 of 1: threonine ammonia-lyase (EC 4.3.1.19). Genes: ilvA (EV652_11438, A0A4R2H2H0)
  L-threonine = 2-oxobutanoate + NH4(+) [RHEA:22108]

Sub-pathway: 2-oxobutanoate from pyruvate
Step 1 of 3: (R)-citramalate synthase (EC 2.3.3.21). Genes: EV652_111205 (A0A4R2H670)
  pyruvate + acetyl-CoA + H2O = (3R)-citramalate + CoA + H(+) [RHEA:19045]

Sub-pathway: L-isoleucine from 2-oxobutanoate
Step 1 of 4: acetolactate synthase (EC 2.2.1.6). Genes: EV652_111215 (A0A4R2H676), EV652_111216 (A0A4V2RYP0)
  2 pyruvate + H(+) = (2S)-2-acetolactate + CO2 [RHEA:25249]
Step 2 of 4: ketol-acid reductoisomerase (NADP(+)) (EC 1.1.1.86); ketol-acid reductoisomerase [NAD(P)(+)] (EC 1.1.1.383). Genes: ilvC (EV652_111214, A0A4R2H7E7)
  (2R)-2,3-dihydroxy-3-methylbutanoate + NADP(+) = (2S)-2-acetolactate + NADPH + H(+) [RHEA:22068]
  (2R,3R)-2,3-dihydroxy-3-methylpentanoate + NADP(+) = (S)-2-ethyl-2-hydroxy-3-oxobutanoate + NADPH + H(+) [RHEA:13493]
Step 3 of 4: dihydroxy-acid dehydratase (EC 4.2.1.9). Genes: ilvD (EV652_1011, A0A4R2HUK1)
  (2R)-2,3-dihydroxy-3-methylbutanoate = 3-methyl-2-oxobutanoate + H2O [RHEA:24809]
  (2R,3R)-2,3-dihydroxy-3-methylpentanoate = (S)-3-methyl-2-oxopentanoate + H2O [RHEA:27694]
Step 3 of 4: dihydroxy-acid dehydratase (EC 4.2.1.9). Genes: ilvD (EV652_111218, A0A4R2H5R9)
  (2R,3R)-2,3-dihydroxy-3-methylpentanoate = (S)-3-methyl-2-oxopentanoate + H2O [RHEA:27694]
  (2R)-2,3-dihydroxy-3-methylbutanoate = 3-methyl-2-oxobutanoate + H2O [RHEA:24809]
Step 4 of 4: branched-chain-amino-acid transaminase (EC 2.6.1.42). Genes: EV652_102243 (A0A4R2HUB4)
  L-leucine + 2-oxoglutarate = 4-methyl-2-oxopentanoate + L-glutamate [RHEA:18321]
  L-valine + 2-oxoglutarate = 3-methyl-2-oxobutanoate + L-glutamate [RHEA:24813]
  L-isoleucine + 2-oxoglutarate = (S)-3-methyl-2-oxopentanoate + L-glutamate [RHEA:24801]
Step 4 of 4: branched-chain-amino-acid transaminase (EC 2.6.1.42). Genes: EV652_111208 (A0A4R2H5R0)
  L-valine + 2-oxoglutarate = 3-methyl-2-oxobutanoate + L-glutamate [RHEA:24813]
  L-leucine + 2-oxoglutarate = 4-methyl-2-oxopentanoate + L-glutamate [RHEA:18321]
  L-isoleucine + 2-oxoglutarate = (S)-3-methyl-2-oxopentanoate + L-glutamate [RHEA:24801]

Not placed at a step:
Other members. Genes: EV652_1276 (A0A4R2GSU1)
